Peptidoglycan biosynthesis in Candidatus Propionivibrio aalborgensis

Class: Cell wall biogenesis. Proteins placed by automatic annotation (unreviewed entries).

Member: D-alanine--D-alanine ligase (EC 6.3.2.4). Genes: ddlB (PROAA_1950008, A0A1A8XNE0)
  2 D-alanine + ATP = D-alanyl-D-alanine + ADP + phosphate + H(+) [RHEA:11224]
Member: glutamate racemase (EC 5.1.1.3). Genes: murI (PROAA_1430009, A0A1A8XME3)
  L-glutamate = D-glutamate [RHEA:12813]
Member: UDP-N-acetylmuramoyl-L-alanine--D-glutamate ligase (EC 6.3.2.9). Genes: murD (PROAA_1950004, A0A1A8XRT8)
  UDP-N-acetyl-alpha-D-muramoyl-L-alanine + D-glutamate + ATP = UDP-N-acetyl-alpha-D-muramoyl-L-alanyl-D-glutamate + ADP + phosphate + H(+) [RHEA:16429]
Member: UDP-N-acetylglucosamine 1-carboxyvinyltransferase (EC 2.5.1.7). Genes: murA (PROAA_220004, A0A1A8XSD2)
  phosphoenolpyruvate + UDP-N-acetyl-alpha-D-glucosamine = UDP-N-acetyl-3-O-(1-carboxyvinyl)-alpha-D-glucosamine + phosphate [RHEA:18681]
Member: UDP-N-acetylmuramate--L-alanine ligase (EC 6.3.2.8). Genes: murC (PROAA_1950007, A0A1A8XQF1)
  UDP-N-acetyl-alpha-D-muramate + L-alanine + ATP = UDP-N-acetyl-alpha-D-muramoyl-L-alanine + ADP + phosphate + H(+) [RHEA:23372]
Member: peptidoglycan glycosyltransferase (EC 2.4.99.28). Genes: mrdB (PROAA_1240029, A0A1A8XGD6), ftsW (PROAA_1950005, A0A1A8XQE4), mrcA (PROAA_360014, A0A1A8Y0R4), mtgA (PROAA_860007, A0A1A8Y1N3)
  [GlcNAc-(1->4)-Mur2Ac(oyl-L-Ala-gamma-D-Glu-L-Lys-D-Ala-D-Ala)](n)-di-trans,octa-cis-undecaprenyl diphosphate + beta-D-GlcNAc-(1->4)-Mur2Ac(oyl-L-Ala-gamma-D-Glu-L-Lys-D-Ala-D-Ala)-di-trans,octa-cis-undecaprenyl diphosphate = [GlcNAc-(1->4)-Mur2Ac(oyl-L-Ala-gamma-D-Glu-L-Lys-D-Ala-D-Ala)](n+1)-di-trans,octa-cis-undecaprenyl diphosphate + di-trans,octa-cis-undecaprenyl diphosphate + H(+) [RHEA:23708]
Member: UDP-N-acetylmuramoyl-tripeptide--D-alanyl-D-alanine ligase (EC 6.3.2.10). Genes: murF (PROAA_1950002, A0A1A8XNC1)
  D-alanyl-D-alanine + UDP-N-acetyl-alpha-D-muramoyl-L-alanyl-gamma-D-glutamyl-meso-2,6-diaminopimelate + ATP = UDP-N-acetyl-alpha-D-muramoyl-L-alanyl-gamma-D-glutamyl-meso-2,6-diaminopimeloyl-D-alanyl-D-alanine + ADP + phosphate + H(+) [RHEA:28374]
Member: phospho-N-acetylmuramoyl-pentapeptide-transferase (EC 2.7.8.13). Genes: mraY (PROAA_1950003, A0A1A8XNB4)
  UDP-N-acetyl-alpha-D-muramoyl-L-alanyl-gamma-D-glutamyl-meso-2,6-diaminopimeloyl-D-alanyl-D-alanine + di-trans,octa-cis-undecaprenyl phosphate = di-trans,octa-cis-undecaprenyl diphospho-N-acetyl-alpha-D-muramoyl-L-alanyl-D-glutamyl-meso-2,6-diaminopimeloyl-D-alanyl-D-alanine + UMP [RHEA:28386]
Member: undecaprenyldiphospho-muramoylpentapeptide beta-N-acetylglucosaminyltransferase (EC 2.4.1.227). Genes: murG (PROAA_1950006, A0A1A8XNC4)
  di-trans,octa-cis-undecaprenyl diphospho-N-acetyl-alpha-D-muramoyl-L-alanyl-D-glutamyl-meso-2,6-diaminopimeloyl-D-alanyl-D-alanine + UDP-N-acetyl-alpha-D-glucosamine = di-trans,octa-cis-undecaprenyl diphospho-[N-acetyl-alpha-D-glucosaminyl-(1->4)]-N-acetyl-alpha-D-muramoyl-L-alanyl-D-glutamyl-meso-2,6-diaminopimeloyl-D-alanyl-D-alanine + UDP + H(+) [RHEA:31227]
Other members. Genes: ftsI (PROAA_1050008, A0A1A8XHI0), mrdA (PROAA_1240030, A0A1A8XJX5), PROAA_670005 (A0A1A8Y0V6), dacC (PROAA_780002, A0A1A8Y1R9)
